inosine-5'-phosphate biosynthesis II

Organism: Brassica oleracea var. oleracea
Source: Boleracea_oleraceaCyc enzyme list, placed on PMN pathways by enzyme name (computationally predicted pathway/genome database)

Identifier: PWY-6124
Synonyms: IMP biosynthesis II
Pathway class: Inosine-5'-phosphate Biosynthesis
Part of: superpathway of purine nucleotides de novo biosynthesis I
Linked pathways: 5-amino-1-(5-phospho-β-D-ribosyl)imidazole -> 5-Aminoimidazole Ribonucleotide Biosynthesis
Evidence in the reference record: computational

Summary (from the reference record of this pathway):
Summary from MetaCyc: De novo biosynthesis of purines starts with the synthesis of IMP, which can be converted to all other purines. In the bacterium Escherichia coli IMP is synthesized from 5-amino-1-(5-phospho-β-D-ribosyl)imidazole in 6 steps (see inosine-5'-phosphate biosynthesis I). In eukaryotes the pathway consists of only 5 steps. The difference is in the first two steps, which are replaced in eukaryotes with a single reaction. The first 3 steps of this pathway are catalyzed in the yeast Saccharomyces cerevisiae by individual enzymes, while the last two steps are catalyzed by a single multifunctional enzyme|. Saccharomyces cerevisiae possesses two isozymes of the multifunctional enzyme, encoded by the ADE16 and ADE17 genes. While these isozymes are indistinguishable with respect to activity, cellular location and subunit structure, they do differ in expression levels, and Ade17 is the major isozyme, accounting for approximately 90% activity[PMID 10877846, 9143321].

Reaction steps:
1. 5-amino-1-(5-phospho-β-D-ribosyl)imidazole + CO2 <=> 2 H+ + 5-amino-1-(5-phospho-D-ribosyl)imidazole-4-carboxylate (EC 4.1.1.21; AIRCARBOXY-RXN)
   enzyme: phosphoribosylaminoimidazole carboxylase, encoded by Bo8g083320
2. ATP + 5-amino-1-(5-phospho-D-ribosyl)imidazole-4-carboxylate + L-aspartate => H+ + ADP + phosphate + 5'-phosphoribosyl-4-(N-succinocarboxamide)-5-aminoimidazole (EC 6.3.2.6; SAICARSYN-RXN)
   enzyme: phosphoribosylaminoimidazole-succinocarboxamide synthase, encoded by Bo1g108260, Bo5g104890, Bo3g077330
3. 5'-phosphoribosyl-4-(N-succinocarboxamide)-5-aminoimidazole => fumarate + 5-amino-1-(5-phospho-D-ribosyl)imidazole-4-carboxamide (EC 4.3.2.2; AICARSYN-RXN)
   enzyme: 5'-phosphoribosyl-4-(N-succinocarboxamide)-5-aminoimidazole lyase, encoded by Bo3g157010, Bo2g127550, Bo1g019590, Bo7g106000, Bo02298s010, Bo2g012040
4. an N10-formyltetrahydrofolate + 5-amino-1-(5-phospho-D-ribosyl)imidazole-4-carboxamide => a tetrahydrofolate + 5-formamido-1-(5-phospho-D-ribosyl)-imidazole-4-carboxamide (EC 2.1.2.3; AICARTRANSFORM-RXN)
   enzyme: AICAR transformylase, encoded by Bo4g039060, Bo2g120700, Bo4g183060, Bo9g173360, Bo9g137140, Bo9g137160
5. 5-formamido-1-(5-phospho-D-ribosyl)-imidazole-4-carboxamide => IMP + H2O (EC 3.5.4.10; IMPCYCLOHYDROLASE-RXN)
   enzyme: IMP cyclohydrolase, encoded by Bo4g039060, Bo2g120700, Bo4g183060, Bo9g173360, Bo9g137140, Bo9g137160

Genes (16): Bo8g083320, Bo1g108260, Bo5g104890, Bo3g077330, Bo3g157010, Bo2g127550, Bo1g019590, Bo7g106000, Bo02298s010, Bo2g012040, Bo4g039060, Bo2g120700, Bo4g183060, Bo9g173360, Bo9g137140, Bo9g137160
